A KEGG organism pathway
Organism: Sphingobacterium faecium (Prokaryotes > Bacteria > Bacteroidota > Sphingobacterium)
The steps and any description are KEGG's general ones. This genome's genes are matched to them by orthology.

Reaction sequence 1 (genes listed for only part of it)
1) GTP => 2,5-Diamino-6-(5-phospho-D-ribosylamino)pyrimidin-4(3H)-one. GTP + 4 H2O <=> Formate + 2,5-Diamino-6-(5-phospho-D-ribosylamino)pyrimidin-4(3H)-one + 2 Orthophosphate (R00425, EC 3.5.4.25). Catalysed by 3,4-dihydroxy 2-butanone 4-phosphate synthase / GTP cyclohydrolase II: MUK51_01215.
2) 2,5-Diamino-6-(5-phospho-D-ribosylamino)pyrimidin-4(3H)-one => 5-Amino-6-(5'-phosphoribosylamino)uracil. 2,5-Diamino-6-(5-phospho-D-ribosylamino)pyrimidin-4(3H)-one + H2O <=> 5-Amino-6-(5'-phosphoribosylamino)uracil + Ammonia (R03459, EC 3.5.4.26). Catalysed by diaminohydroxyphosphoribosylaminopyrimidine deaminase / 5-amino-6-(5-phosphoribosylamino)uracil reductase: ribD (MUK51_11820).
3) 5-Amino-6-(5'-phosphoribosylamino)uracil => 5-Amino-6-(5'-phospho-D-ribitylamino)uracil. 5-Amino-6-(5'-phospho-D-ribitylamino)uracil + NADP+ <=> 5-Amino-6-(5'-phosphoribosylamino)uracil + NADPH + H+ (R03458, EC 1.1.1.193). Catalysed by diaminohydroxyphosphoribosylaminopyrimidine deaminase / 5-amino-6-(5-phosphoribosylamino)uracil reductase: ribD.
4) 5-Amino-6-(5'-phospho-D-ribitylamino)uracil => 5-Amino-6-(1-D-ribitylamino)uracil. Reaction R07280. No gene is listed for this step.
5) New starting compound: D-Ribulose 5-phosphate => L-3,4-Dihydroxybutan-2-one 4-phosphate. D-Ribulose 5-phosphate <=> L-3,4-Dihydroxybutan-2-one 4-phosphate + Formate (R07281, EC 4.1.99.12). Catalysed by 3,4-dihydroxy 2-butanone 4-phosphate synthase / GTP cyclohydrolase II: MUK51_01215.
6) 5-Amino-6-(1-D-ribitylamino)uracil + L-3,4-Dihydroxybutan-2-one 4-phosphate => 6,7-Dimethyl-8-(D-ribityl)lumazine. 5-Amino-6-(1-D-ribitylamino)uracil + L-3,4-Dihydroxybutan-2-one 4-phosphate <=> 6,7-Dimethyl-8-(D-ribityl)lumazine + 2 H2O + Orthophosphate (R04457, EC 2.5.1.78). Catalysed by 6,7-dimethyl-8-ribityllumazine synthase: ribH (MUK51_17305).
7) 6,7-Dimethyl-8-(D-ribityl)lumazine => Riboflavin. 2 6,7-Dimethyl-8-(D-ribityl)lumazine <=> Riboflavin + 5-Amino-6-(1-D-ribitylamino)uracil (R00066, EC 2.5.1.9). Catalysed by riboflavin synthase: MUK51_08115.
8) Riboflavin => FMN. ATP + Riboflavin <=> ADP + FMN (R00549, EC 2.7.1.26). Catalysed by riboflavin kinase / FMN adenylyltransferase: MUK51_09730.
9) FMN => FAD. ATP + FMN <=> Diphosphate + FAD (R00161, EC 2.7.7.2). Catalysed by riboflavin kinase / FMN adenylyltransferase: MUK51_09730.

Further reactions
* FMN => Riboflavin. FMN + H2O <=> Riboflavin + Orthophosphate (R00548, EC 3.1.3.2). Catalysed by tartrate-resistant acid phosphatase type 5: MUK51_05180.
* Dimethylallyl phosphate + Reduced FMN => Prenylated FMNH2. Dimethylallyl phosphate + Reduced FMN <=> Prenylated FMNH2 + Orthophosphate (R11225, EC 2.5.1.129). Catalysed by flavin prenyltransferase: MUK51_11805.
* Prenol => Dimethylallyl phosphate. Prenol + ATP <=> Dimethylallyl phosphate + ADP (R12897, EC 2.7.1.-). Catalysed by hydroxyethylthiazole kinase: thiM (MUK51_12085).

Name of this pathway: Riboflavin metabolism - Sphingobacterium faecium
KEGG pathway sfae00740
Class: Metabolism > Metabolism of cofactors and vitamins
